L-serine biosynthesis in Mycobacterium botniense

Class: Amino-acid biosynthesis. Proteins placed by automatic annotation (unreviewed entries).

Sub-pathway: L-serine from 3-phospho-D-glycerate
Step 1 of 3: phosphoglycerate dehydrogenase (EC 1.1.1.95); 2-oxoglutarate reductase (EC 1.1.1.399). Genes: serA (MBOT_39530, A0A7I9Y3E7)
  (2R)-3-phosphoglycerate + NAD(+) = 3-phosphooxypyruvate + NADH + H(+) [RHEA:12641]
  (R)-2-hydroxyglutarate + NAD(+) = 2-oxoglutarate + NADH + H(+) [RHEA:49612]
Step 2 of 3: phosphoserine transaminase (EC 2.6.1.52). Genes: serC (MBOT_21480, A0A7I9XYJ1)
  O-phospho-L-serine + 2-oxoglutarate = 3-phosphooxypyruvate + L-glutamate [RHEA:14329]
  4-(phosphooxy)-L-threonine + 2-oxoglutarate = (R)-3-hydroxy-2-oxo-4-phosphooxybutanoate + L-glutamate [RHEA:16573]
Step 3 of 3: phosphoserine phosphatase (EC 3.1.3.3). Genes: serB2 (MBOT_40300, A0A7I9Y3M2)
  O-phospho-D-serine + H2O = D-serine + phosphate [RHEA:24873]
  O-phospho-L-serine + H2O = L-serine + phosphate [RHEA:21208]
